DNA damage response > base excision repair (BER) > apurinic/apyrimidinic (AP) endonuclease activities > AP-endonuclease (ARP)
Beta vulgaris, MapMan bin assignment (PLAZA 5.0)

Identifier: 14.5.10.3
Parent bin: DNA damage response > base excision repair (BER) > apurinic/apyrimidinic (AP) endonuclease activities

Genes assigned to this bin (1):
- EL10Ac3g07159
